trans, trans-farnesyl diphosphate biosynthesis

Organism: Brassica rapa FPsc
Source: Brapa_fpscCyc enzyme list, placed on PMN pathways by enzyme name (computationally predicted pathway/genome database)

Identifier: PWY-5123
Synonyms: FPP biosynthesis
Pathway class: All-Trans-Farnesyl-PP-Biosynthesis
Part of: superpathway of geranylgeranyldiphosphate biosynthesis I (via mevalonate); superpathway of geranylgeranyl diphosphate biosynthesis II (via MEP)
Linked pathways: prenyl diphosphate -> methylerythritol phosphate pathway I
Evidence in the reference record: experimental

Summary (from the reference record of this pathway):
General Information: Farnesyl pyrophosphate (FPP) is a crucial compound involved in the biosynthesis of a variety of terpenoids including sesquiterpenoids and sterols. Moreover, FPP is also used in posttranslational modifications of proteins (farnesylation) which is believed to act as a membrane attachment device. The biosynthesis of FPP is largely thought to occur in the cytosol where sesquiterpenoids and sterols are produced. This cytosolic FPP is synthesized from the condensation of DMAPP (dimethylallyl pyrophosphate) and two molecules of IPP (isopentenyl pyrophosphate) originating from the mevalonate pathway I [PMID 16179482, 11289612]. However, FPP is also found in other plant organelles (plastids and mitochondria [PMID 14630967, 16179482]) where IPP and DMAPP may also originate from the methylerythritol phosphate pathway I instead of the mevalonate pathway. The synthesis of FPP is the result of two head-to-tail condensation reactions: first GPP (geranyl pyrophosphate) is formed from the condensation of DMAPP and IPP; another IPP molecule is then added to form FPP.

Steps:
1. prenyl diphosphate <=> 3-methylbut-3-en-1-yl diphosphate (EC 5.3.3.2; IPPISOM-RXN)
   enzyme: isopentenyl-diphosphate Delta-isomerase, encoded by Brara.C03007, Brara.E03561, Brara.G02065, Brara.G03684, Brara.A03864, Brara.C00723
2. prenyl diphosphate + 3-methylbut-3-en-1-yl diphosphate => geranyl diphosphate + diphosphate (EC 2.5.1.1; GPPSYN-RXN)
   enzyme: geranyl diphosphate synthase, encoded by Brara.K00702, Brara.I01092, Brara.C03775, Brara.K01292, Brara.F03517, Brara.H01695, Brara.B03004, Brara.E00961, Brara.E02189, Brara.E02672, Brara.A00190, Brara.C01749, Brara.C03530, Brara.D01424, Brara.I04518
3. geranyl diphosphate + 3-methylbut-3-en-1-yl diphosphate => (2E,6E)-farnesyl diphosphate + diphosphate (EC 2.5.1.10; FPPSYN-RXN)
   enzyme: farnesyl diphosphate synthase, encoded by Brara.K00702, Brara.I01092, Brara.C03775, Brara.K01292, Brara.F03517, Brara.H01695, Brara.B03004, Brara.E02189, Brara.E02672, Brara.A00190, Brara.C03530, Brara.D01424, Brara.I04518
   follows step 1

Genes (21): Brara.C03007, Brara.E03561, Brara.G02065, Brara.G03684, Brara.A03864, Brara.C00723, Brara.K00702, Brara.I01092, Brara.C03775, Brara.K01292, Brara.F03517, Brara.H01695, Brara.B03004, Brara.E00961, Brara.E02189, Brara.E02672, Brara.A00190, Brara.C01749, Brara.C03530, Brara.D01424, Brara.I04518
